16bestgem Chordaria linearis: superpathway of pyrimidine deoxyribonucleotides de novo biosynthesis (E. coli)
Organism: Chordaria linearis
10 reactions and 53 genes.

- CDP + a reduced thioredoxin -> dCDP + an oxidized thioredoxin + H2O in the cytosol. CDPREDUCT-RXN, encoded by (C_linearis_contig86_16233_1) or (C_linearis_contig101_762_1 and C_linearis_contig101_763_1) or (C_linearis_contig9_16748_1) or (C_linearis_contig6_13161_1) or (C_linearis_contig39_9583_1) or (C_linearis_contig57_12672_1) or (C_linearis_contig48_11253_1) or (C_linearis_contig101_762_1) or (C_linearis_contig13_2449_1 and C_linearis_contig39_9583_1) or (C_linearis_contig57_12672_1 and C_linearis_contig6_13161_1 and C_linearis_contig86_16233_1) or (C_linearis_contig26_6671_1) or (C_linearis_contig13_2449_1) or (C_linearis_contig57_12672_1 and C_linearis_contig86_16233_1).
- ATP + dCDP -> ADP + dCTP in the cytosol. nucleoside diphosphate kinase, encoded by (C_linearis_contig4_9945_1) or (C_linearis_contig69_14296_1) or (C_linearis_contig48_11241_1) or (C_linearis_contig10_466_1) or (C_linearis_contig6_13161_1) or (C_linearis_contig8_15579_1) or (C_linearis_contig7_14565_1) or (C_linearis_contig69_14227_1) or (C_linearis_contig48_11241_1 and C_linearis_contig4_9945_1) or (C_linearis_contig10_623_1) or (C_linearis_contig16_3693_1) or (C_linearis_contig11_1340_1) or (C_linearis_contig37_9355_1) or (C_linearis_contig4_9928_1) or (C_linearis_contig24_6139_1) or (C_linearis_contig57_12672_1) or (C_linearis_contig7_14344_1) or (C_linearis_contig86_16233_1) or (C_linearis_contig7_14344_1 and C_linearis_contig37_9355_1) or (C_linearis_contig57_12672_1 and C_linearis_contig86_16233_1) or (C_linearis_contig57_12672_1 and C_linearis_contig6_13161_1 and C_linearis_contig86_16233_1) or (C_linearis_contig10_466_1 and C_linearis_contig69_14227_1) or (C_linearis_contig11_1338_1).
- CDP + a reduced NrdH glutaredoxin-like protein -> dCDP + an oxidized NrdH glutaredoxin-like protein + H2O in the cytosol. RIBONUCLEOSIDE-DIP-REDUCTII-RXN, encoded by (C_linearis_contig6_13161_1) or (C_linearis_contig39_9583_1) or (C_linearis_contig9_16748_1) or (C_linearis_contig57_12672_1 and C_linearis_contig86_16233_1).
- UDP + a reduced NrdH glutaredoxin-like protein -> dUDP + an oxidized NrdH glutaredoxin-like protein + H2O in the cytosol. RXN0-722, encoded by (C_linearis_contig6_13161_1) or (C_linearis_contig39_9583_1) or (C_linearis_contig9_16748_1) or (C_linearis_contig57_12672_1 and C_linearis_contig86_16233_1).
- ATP + dUDP -> ADP + dUTP in the cytosol. nucleoside diphosphate kinase, encoded by (C_linearis_contig37_9355_1) or (C_linearis_contig6_13161_1) or (C_linearis_contig16_3693_1) or (C_linearis_contig7_14344_1) or (C_linearis_contig57_12672_1) or (C_linearis_contig48_11241_1) or (C_linearis_contig69_14227_1) or (C_linearis_contig10_623_1) or (C_linearis_contig10_466_1) or (C_linearis_contig69_14296_1) or (C_linearis_contig86_16233_1) or (C_linearis_contig24_6139_1) or (C_linearis_contig57_12672_1 and C_linearis_contig6_13161_1 and C_linearis_contig86_16233_1) or (C_linearis_contig10_466_1 and C_linearis_contig69_14227_1) or (C_linearis_contig48_11241_1 and C_linearis_contig4_9945_1) or (C_linearis_contig7_14344_1 and C_linearis_contig37_9355_1) or (C_linearis_contig11_1338_1) or (C_linearis_contig4_9928_1) or (C_linearis_contig11_1340_1) or (C_linearis_contig4_9945_1) or (C_linearis_contig57_12672_1 and C_linearis_contig86_16233_1) or (C_linearis_contig8_15579_1) or (C_linearis_contig7_14565_1).
- dUTP + H2O -> H+ + dUMP + diphosphate in the cytosol. nucleotide diphosphatase, encoded by (C_linearis_contig1_276_1) or (C_linearis_contig53_12212_1) or (C_linearis_contig38_9490_1) or (C_linearis_contig59_12916_1) or (C_linearis_contig53_12211_1) or (C_linearis_contig1_324_1) or (C_linearis_contig64_13713_1) or (C_linearis_contig103_834_1) or (C_linearis_contig2_4895_1) or (C_linearis_contig17_3873_1) or (C_linearis_contig19_4487_1) or (C_linearis_contig99_17186_1) or (C_linearis_contig39_9654_1) or (C_linearis_contig56_12563_1) or (C_linearis_contig5_11595_1) or (C_linearis_contig1_40_1) or (C_linearis_contig89_16417_1) or (C_linearis_contig48_11326_1) or (C_linearis_contig56_12581_1) or (C_linearis_contig4_10051_1).
- a 5,10-methylenetetrahydrofolate + dUMP -> a 7,8-dihydrofolate + dTMP in the cytosol. 5,10-Methylenetetrahydrofolate:dUMP C-methyltransferase, encoded by (C_linearis_contig16_3704_1) or (C_linearis_contig3_7753_1) or (C_linearis_contig15_3281_1) or (C_linearis_contig10_651_1) or (C_linearis_contig44_10787_1) or (C_linearis_contig9_16713_1).
- ATP + dTMP -> ADP + dTDP in the cytosol. ATP:dTMP phosphotransferase, encoded by (C_linearis_contig112_1543_1) or (C_linearis_contig31_8381_1).
- ATP + dTDP -> dTTP + ADP in the cytosol. nucleoside diphosphate kinase, encoded by (C_linearis_contig4_9928_1) or (C_linearis_contig69_14296_1) or (C_linearis_contig10_623_1) or (C_linearis_contig48_11241_1) or (C_linearis_contig24_6139_1) or (C_linearis_contig57_12672_1 and C_linearis_contig86_16233_1) or (C_linearis_contig4_9945_1) or (C_linearis_contig6_13161_1) or (C_linearis_contig10_466_1) or (C_linearis_contig7_14344_1) or (C_linearis_contig69_14227_1) or (C_linearis_contig48_11241_1 and C_linearis_contig4_9945_1) or (C_linearis_contig10_466_1 and C_linearis_contig69_14227_1) or (C_linearis_contig7_14344_1 and C_linearis_contig37_9355_1) or (C_linearis_contig16_3693_1) or (C_linearis_contig57_12672_1 and C_linearis_contig6_13161_1 and C_linearis_contig86_16233_1) or (C_linearis_contig86_16233_1) or (C_linearis_contig57_12672_1) or (C_linearis_contig11_1338_1) or (C_linearis_contig37_9355_1) or (C_linearis_contig11_1340_1) or (C_linearis_contig8_15579_1) or (C_linearis_contig7_14565_1).
- UDP + a reduced thioredoxin -> dUDP + an oxidized thioredoxin + H2O in the cytosol. UDPREDUCT-RXN, encoded by (C_linearis_contig86_16233_1) or (C_linearis_contig48_11253_1) or (C_linearis_contig57_12672_1) or (C_linearis_contig39_9583_1) or (C_linearis_contig6_13161_1) or (C_linearis_contig101_762_1) or (C_linearis_contig9_16748_1) or (C_linearis_contig57_12672_1 and C_linearis_contig6_13161_1 and C_linearis_contig86_16233_1) or (C_linearis_contig26_6671_1) or (C_linearis_contig101_762_1 and C_linearis_contig101_763_1) or (C_linearis_contig13_2449_1) or (C_linearis_contig57_12672_1 and C_linearis_contig86_16233_1) or (C_linearis_contig13_2449_1 and C_linearis_contig39_9583_1).

Genes: C_linearis_contig86_16233_1, C_linearis_contig101_762_1, C_linearis_contig101_763_1, C_linearis_contig9_16748_1, C_linearis_contig6_13161_1, C_linearis_contig39_9583_1, C_linearis_contig57_12672_1, C_linearis_contig48_11253_1, C_linearis_contig13_2449_1, C_linearis_contig26_6671_1, C_linearis_contig4_9945_1, C_linearis_contig69_14296_1, C_linearis_contig48_11241_1, C_linearis_contig10_466_1, C_linearis_contig8_15579_1, C_linearis_contig7_14565_1, C_linearis_contig69_14227_1, C_linearis_contig10_623_1, C_linearis_contig16_3693_1, C_linearis_contig11_1340_1, C_linearis_contig37_9355_1, C_linearis_contig4_9928_1, C_linearis_contig24_6139_1, C_linearis_contig7_14344_1, C_linearis_contig11_1338_1, C_linearis_contig112_1543_1, C_linearis_contig31_8381_1, C_linearis_contig1_276_1, C_linearis_contig53_12212_1, C_linearis_contig38_9490_1, C_linearis_contig59_12916_1, C_linearis_contig53_12211_1, C_linearis_contig1_324_1, C_linearis_contig64_13713_1, C_linearis_contig103_834_1, C_linearis_contig2_4895_1, C_linearis_contig17_3873_1, C_linearis_contig19_4487_1, C_linearis_contig99_17186_1, C_linearis_contig39_9654_1, C_linearis_contig56_12563_1, C_linearis_contig5_11595_1, C_linearis_contig1_40_1, C_linearis_contig89_16417_1, C_linearis_contig48_11326_1, C_linearis_contig56_12581_1, C_linearis_contig4_10051_1, C_linearis_contig16_3704_1, C_linearis_contig3_7753_1, C_linearis_contig15_3281_1, C_linearis_contig10_651_1, C_linearis_contig44_10787_1, C_linearis_contig9_16713_1